Biotin biosynthesis in Pseudodesulfovibrio aespoeensis Aspo-2

Genome GCF_000176915.2 (Thermodesulfobacteriota); 6 of 8 orthologous groups present.

- UbiE, Ubiquinone/menaquinone biosynthesis C-methylase UbiE/MenG (COG2226): DAES_RS00735 (WP_013513112.1, 238 aa), DAES_RS01935 (WP_013513353.1, 212 aa), DAES_RS02620 (WP_013513487.1, 207 aa), DAES_RS03540 (WP_013513660.1, 248 aa), DAES_RS03965 (WP_013513745.1, 318 aa), DAES_RS04820 (WP_013513912.1, 256 aa), DAES_RS09945 (WP_013514893.1, 219 aa), DAES_RS11605 (WP_013515216.1, 337 aa), DAES_RS14485 (WP_013515786.1, 303 aa), DAES_RS15365 (WP_013515958.1, 403 aa), DAES_RS15480 (WP_013515980.1, 206 aa), DAES_RS15540 (WP_013515992.1, 243 aa), DAES_RS16870 (WP_049776374.1, 245 aa), DAES_RS16875 (WP_013513649.1, 248 aa)
- BioF, 7-keto-8-aminopelargonate synthetase (COG0156; EC 2.3.1.47): DAES_RS04810 (WP_013513910.1, 377 aa)
  6-carboxyhexanoyl-[ACP] + L-alanine + H(+) = (8S)-8-amino-7-oxononanoate + holo-[ACP] + CO2
- BioA, Adenosylmethionine-8-amino-7-oxononanoate aminotransferase (COG0161; EC 2.6.1.62): DAES_RS04805 (WP_041271625.1, 444 aa)
  (8S)-8-amino-7-oxononanoate + S-adenosyl-L-methionine = S-adenosyl-4-methylsulfanyl-2-oxobutanoate + (7R,8S)-7,8-diammoniononanoate
- BioD, Dethiobiotin synthetase (COG0132; EC 6.3.3.3): DAES_RS04800 (WP_236608463.1, 199 aa)
  (7R,8S)-7,8-diammoniononanoate + CO2 + ATP = (4R,5S)-dethiobiotin + ADP + phosphate + 3 H(+)
- BioB, Biotin synthase (COG0502; EC 2.8.1.6): DAES_RS01455 (WP_013513259.1, 332 aa), DAES_RS03825 (WP_013513718.1, 341 aa)
  (4R,5S)-dethiobiotin + (sulfur carrier)-SH + 2 reduced [2Fe-2S]-[ferredoxin] + 2 S-adenosyl-L-methionine = (sulfur carrier)-H + biotin + 2 5'-deoxyadenosine + 2 L-methionine + 2 oxidized [2Fe-2S]-[ferredoxin]
- BirA2, Biotin-protein ligase (COG0340; EC 6.3.4.15): DAES_RS08430 (WP_013514609.1, 308 aa)
  biotin + L-lysyl-[protein] + ATP = N(6)-biotinyl-L-lysyl-[protein] + AMP + diphosphate + H(+)
Not found in this genome: CypX (COG2124), BioW (COG1424)
